One subsystem of Path2Models BMID000000141627, a genome-scale metabolic model of Anopheles gambiae str. PEST: 23 reactions and 33 genes.
The model assigns no subsystems; reactions are grouped by the KEGG pathway of their KEGG reaction, so a group may be only a fragment of its pathway. Arrows are two-way because the pipeline did not curate directions.

1. succinyl-CoA:glycine C-succinyltransferase (decarboxylating), EC 2.3.1.37
   H(+) + glycine + succinyl-CoA(5-) ⇌ CoA + CO(2) + 5-aminolevulinate  (intracellular)
   Genes: AgaP_AGAP003184
   KEGG R00830

2. 5-aminolevulinate hydro-lyase (adding 5-aminolevulinate and cyclizing; porphobilinogen-forming), EC 4.2.1.24
   H(+) + 2 H2O + porphobilinogen(1-) ⇌ 2 5-aminolevulinate  (intracellular)
   Genes: AgaP_AGAP010935 or MetaCyc_GDCH_23876_MONOMER
   KEGG R00036

3. Coproporphyrinogen:oxygen oxidoreductase(decarboxylating), EC 1.3.3.3
   2 H(+) + dioxygen + coproporphyrinogen III(4-) ⇌ 2 CO(2) + 2 H2O + protoporphyrinogen(2-)  (intracellular)
   Genes: AgaP_AGAP004749 or MetaCyc_GDCH_30038_MONOMER or MetaCyc_GDCH_30037_MONOMER
   KEGG R03220

4. Uroporphyrinogen-III carboxy-lyase, EC 4.1.1.37
   4 H(+) + uroporphyrinogen III(8-) ⇌ 4 CO(2) + coproporphyrinogen III(4-)  (intracellular)
   Genes: AgaP_AGAP011895 or MetaCyc_GDCH_24851_MONOMER
   KEGG R03197

5. Uroporphyrinogen I carboxy-lyase, EC 4.1.1.37
   4 H(+) + uroporphyrinogen I ⇌ 4 CO(2) + coproporphyrinogen I  (intracellular)
   Genes: AgaP_AGAP011895 or MetaCyc_GDCH_24851_MONOMER
   KEGG R04972

6. coproporphyrinogen-III:S-adenosyl-L-methionine oxidoreductase(decarboxylating), EC 1.3.99.22
   2 CO(2) + 2 5'-deoxyadenosine + protoporphyrinogen(2-) + 2 L-methionine zwitterion ⇌ 2 S-adenosyl-L-methionine + coproporphyrinogen III(4-)  (intracellular)
   Genes: AgaP_AGAP004749
   KEGG R06895

7. protoporphyrinogen-IX:oxygen oxidoreductase, EC 1.3.3.4
   3 hydrogen peroxide + Protoporphyrin ⇌ protoporphyrinogen(2-) + 3 dioxygen  (intracellular)
   Genes: AgaP_AGAP003704 or MetaCyc_GDCH_28718_MONOMER
   KEGG R03222

8. Fe(II):oxygen oxidoreductase, EC 1.16.3.1
   4 H(+) + 4 Fe(2+) + dioxygen ⇌ 4 Fe(3+) + 2 H2O  (intracellular)
   Genes: AgaP_AGAP002465 or MetaCyc_GDCH_27086_MONOMER
   KEGG R00078

9. Hemoglobin:oxygen oxidoreductase (alpha-methylene-oxydizing, hydroxylating), EC 1.14.99.3
   Fe(3+) + 3 H2O + carbon monoxide(1+) + biliverdin(2-) + FAD + globin ⇌ FADH2 + 3 dioxygen + hemoglobin  (intracellular)
   Genes: AgaP_AGAP003975
   KEGG R03683

10. protoporphyrinogen IX:menaquinone oxidoreductase, EC 1.3.5.3
   Protoporphyrin + 3 Menaquinol ⇌ protoporphyrinogen(2-) + 3 Menaquinone  (intracellular)
   Genes: AgaP_AGAP003704
   KEGG R09489

11. Cytochrome c apocytochrome-c-lyase, EC 4.4.1.17
   holocytochrome c ⇌ heme b + Apocytochrome c  (intracellular)
   Genes: AgaP_AGAP003843
   KEGG R02480

12. protoheme IX farnesyltransferase, EC 2.5.1.-
   H2O + heme b + Farnesyl diphosphate ⇌ diphosphate(3-) + ferroheme o  (intracellular)
   Genes: AgaP_AGAP008884 or MetaCyc_GDCH_21696_MONOMER
   KEGG R07411

13. R07412
   ferroheme o ⇌ heme a  (intracellular)
   Genes: AgaP_AGAP001744
   KEGG R07412

14. L-glutamate:tRNA(Glu) ligase (AMP-forming), EC 6.1.1.17, 6.1.1.24
   ATP + L-glutamate + tRNA(Glu) ⇌ diphosphate(3-) + AMP + L-glutamyl-tRNA(Glu)  (intracellular)
   Genes: AgaP_AGAP002570 or AgaP_AGAP002945 or MetaCyc_GDCH_27728_MONOMER or MetaCyc_GDCH_27210_MONOMER
   KEGG R05578

15. protoheme ferro-lyase (protoporphyrin-forming), EC 4.99.1.1
   2 H(+) + heme b ⇌ Fe(2+) + Protoporphyrin  (intracellular)
   Genes: AgaP_AGAP003719 or MetaCyc_GDCH_28742_MONOMER
   KEGG R00310

16. Magnesium-protoporphyrin IX chelatase, EC 6.6.1.1
   H2O + ATP + Mg(2+) + Protoporphyrin ⇌ 3 H(+) + ADP + phosphate + Mg-protoporphyrin  (intracellular)
   Genes: MetaCyc_GDCH_29452_MONOMER or MetaCyc_GDCH_27225_MONOMER or MetaCyc_GDCH_30274_MONOMER
   KEGG R03877

17. Hydroxymethylbilane hydro-lyase(cyclizing), EC 4.2.1.75
   H2O + uroporphyrinogen III(8-) ⇌ preuroporphyrinogen(8-)  (intracellular)
   Genes: AgaP_AGAP008064
   KEGG R03165

18. porphobilinogen:(4-[2-carboxyethyl]-3-[carboxymethyl]pyrrol-2-yl)methyltransferase (hydrolysing), EC 2.5.1.61, 4.2.1.24, 4.3.1.8
   H2O + 4 porphobilinogen(1-) ⇌ 4 NH4(+) + preuroporphyrinogen(8-)  (intracellular)
   Genes: AgaP_AGAP011080
   KEGG R00084

19. ATP:cobinamide Cobeta-adenosyltransferase, EC 2.5.1.17
   H(+) + cob(I)inamide + ATP ⇌ triphosphate(4-) + adenosylcobinamide  (intracellular)
   Genes: MetaCyc_GDCH_20259_MONOMER
   KEGG R07268

20. ATP:cob(I)alamin Co-beta-adenosyltransferase, EC 2.5.1.17
   H(+) + ATP + cob(I)alamin ⇌ triphosphate(4-) + adenosylcobalamin  (intracellular)
   Genes: MetaCyc_GDCH_20259_MONOMER
   KEGG R01492

21. Bilirubin:NADP+ oxidoreductase, EC 1.3.1.24
   H(+) + biliverdin(2-) + NADPH ⇌ NADP(+) + bilirubin(2-)  (intracellular)
   KEGG R02393

22. UDPglucuronate beta-D-glucuronosyltransferase(acceptor-unspecific), EC 2.4.1.17
   bilirubin(2-) + 2 UDP-alpha-D-glucuronate(3-) ⇌ bis(beta-glucosyluronate)bilirubin + 2 UDP  (intracellular)
   Genes: AgaP_AGAP007374 or AgaP_AGAP007920 or AgaP_AGAP008401
   KEGG R02389

23. Bilirubin beta-diglucuronide glucuronosohydrolase, EC 1.-.-.-, 3.2.1.31
   bis(beta-glucosyluronate)bilirubin + 2 H2O + 3 AH2 ⇌ 2 D-glucopyranuronate + 3 an oxidized electron acceptor + D-Urobilinogen  (intracellular)
   Genes: AgaP_AGAP011859
   KEGG R04979

Subsystem: Porphyrin and chlorophyll metabolism